# Nucleotide excision repair - Corynebacterium heidelbergense
KEGG pathway chei03420
Organism: Corynebacterium heidelbergense (Prokaryotes > Bacteria > Actinomycetota > Corynebacterium)
Genes are placed on KEGG's reference pathway by orthology. The organism may not use every step.
Class: Genetic Information Processing > Replication and repair

[Genes]
- mfd (CHEID_07780): Transcription-repair-coupling factor [K03723; EC 5.6.2.4]
- uvrA (CHEID_04460): UvrABC system protein A [K03701]
- uvrB (CHEID_04435): UvrABC system protein B [K03702]
- uvrC (CHEID_05210): UvrABC system protein C [K03703]
- uvrD1 (CHEID_08095): ATP-dependent DNA helicase UvrD1 [K03657; EC 5.6.2.4]
- uvrD2 (CHEID_08160): ATP-dependent DNA helicase UvrD2 [K03657; EC 5.6.2.4]
- uvrD3 (CHEID_08170): ATP-dependent DNA helicase UvrD1 [K03657; EC 5.6.2.4]
- polA (CHEID_04400): DNA polymerase I [K02335; EC 2.7.7.7]
- ligA (CHEID_06700): DNA ligase [K01972; EC 6.5.1.2]
- CHEID_02085: Type III restriction enzyme, res subunit [K10843; EC 5.6.2.4]
